# Cyanoamino acid metabolism - Nocardioides renjunii
KEGG pathway nrn00460
Organism: Nocardioides renjunii (Prokaryotes > Bacteria > Actinomycetota > Nocardioides)
Genes are placed on KEGG's reference pathway by orthology. The organism may not use every step.
Only part of this genome's gene assignments is listed here.
Class: Metabolism > Metabolism of other amino acids

## Reactions
* 3-Cyano-L-alanine => gamma-Glutamyl-beta-cyanoalanine. 3-Cyano-L-alanine + L-Glutamate <=> gamma-Glutamyl-beta-cyanoalanine + H2O (R03970, EC 2.3.2.2). Catalysed by gamma-glutamyltranspeptidase / glutathione hydrolase: ggt (SHK17_17560).
* 3-Aminopropiononitrile => gamma-Glutamyl-beta-aminopropiononitrile. 3-Aminopropiononitrile + L-Glutamate <=> gamma-Glutamyl-beta-aminopropiononitrile + H2O (R03971, EC 2.3.2.2). Catalysed by gamma-glutamyltranspeptidase / glutathione hydrolase: ggt.
* Dhurrin => (S)-4-Hydroxymandelonitrile. Dhurrin + H2O <=> (S)-4-Hydroxymandelonitrile + beta-D-Glucose (R10035, EC 3.2.1.21). Catalysed by beta-glucosidase: SHK17_20250, SHK17_20980.
* Glycine <=> L-Serine. 5,10-Methylenetetrahydrofolate + Glycine + H2O <=> Tetrahydrofolate + L-Serine (R00945, EC 2.1.2.1). Catalysed by glycine hydroxymethyltransferase: SHK17_08885.
* Prunasin => Mandelonitrile. Prunasin + H2O <=> Mandelonitrile + D-Glucose (R02558, EC 3.2.1.21). Catalysed by beta-glucosidase: SHK17_20250, SHK17_20980.
* Amygdalin => Prunasin. Prunasin + D-Glucose <=> Amygdalin + H2O (R02985, EC 3.2.1.21). Catalysed by beta-glucosidase: SHK17_20250, SHK17_20980.
* Lotaustralin => (2R)-2-Hydroxy-2-methylbutanenitrile. Lotaustralin + H2O <=> (2R)-2-Hydroxy-2-methylbutanenitrile + beta-D-Glucose (R10039, EC 3.2.1.21). Catalysed by beta-glucosidase: SHK17_20250, SHK17_20980.
* Linamarin => Acetone cyanohydrin. Linamarin + H2O <=> Acetone cyanohydrin + beta-D-Glucose (R10040, EC 3.2.1.21). Catalysed by beta-glucosidase: SHK17_20250, SHK17_20980.
